epoxysqualene biosynthesis

Organism: Manihot esculenta
Source: CassavaCyc table of unknown date (computationally predicted pathway/genome database)

Steps:
1. 2 (2E,6E)-farnesyl diphosphate + NAD(P)H + H+ <=> squalene + 2 diphosphate + NAD(P)+ (EC 2.5.1.21; RXN-13162)
   enzyme: squalene synthase, encoded by Manes.17G117500, Manes.11G092200, Manes.11G092100, Manes.04G084600
2. squalene + dioxygen + a reduced [NADPH-hemoprotein reductase] => (3S)-2,3-epoxy-2,3-dihydrosqualene + H2O + an oxidized [NADPH-hemoprotein reductase] (EC 1.14.14.17; SQUALENE-MONOOXYGENASE-RXN)
   enzyme: squalene,NADPH:oxygen oxidoreductase (2,3-epoxidizing), encoded by Manes.05G184200, Manes.07G049600, Manes.07G052200, Manes.10G088600, Manes.10G088700, Manes.10G088900, Manes.10G089100, Manes.12G118000, Manes.13G108200, Manes.18G050300

Genes (14): Manes.17G117500, Manes.11G092200, Manes.11G092100, Manes.04G084600, Manes.05G184200, Manes.07G049600, Manes.07G052200, Manes.10G088600, Manes.10G088700, Manes.10G088900, Manes.10G089100, Manes.12G118000, Manes.13G108200, Manes.18G050300

Identifier: PWY-5670
Pathway class: Fatty Acid and Lipid Biosynthesis; Triterpenoid Biosynthesis
Part of: plant sterol biosynthesis
Linked pathways: (2E,6E)-farnesyl diphosphate -> trans, trans-farnesyl diphosphate biosynthesis
Evidence in the reference record: computational

Summary (from the reference record of this pathway):
squalene is a naturally occurring polyprenyl compound primarily known for its key role as an intermediate in sterol biosynthesis. The name originates from the scientific name for the shark (Squalus spp.), since shark liver oil is considered the richest source of squalene. However, squalene is abundant in many plant oils, including olive oil, palm oil, wheat-germ oil, amaranth oil, and rice bran oil. Squalene is structurally similar to β-carotene, and is produced in two steps from two molecules of (2E,6E)-farnesyl diphosphate which are joined and reduced by the enzyme squalene synthase. After its biosynthesis, squalene can be transported to other areas of the body for incorporation into tissues (in humans, about 60 percent of dietary squalene is absorbed and transported in serum to be distributed ubiquitously in different tissues, with the greatest concentration in the skin [PMID 9988781]) or it can be further metabolized by the enzyme squalene monooxygenase, generating (3S)-2,3-epoxy-2,3-dihydrosqualene. The fate of (3S)-2,3-epoxy-2,3-dihydrosqualene is different in different organisms. In animals and fungi it is substrate for lanosterol synthase, an enzyme that generates lanosterol, a main gateway for the synthesis of all other sterols in these organisms, including cholesterol (see cholesterol biosynthesis I). In plants (3S)-2,3-epoxy-2,3-dihydrosqualene is processed by cycloartenol synthase, which generates cycloartenol. This compound is then converted to many different sterol compounds (see plant sterol biosynthesis). Sterol biosynthesis by prokaryotic organisms is very rare. However, steroid precursors including lanosterol and cycloartenol were isolated from several prokaryotes, including Stigmatella aurantiaca [PMID 12519197], Nannocystis exedens, Gemmata obscuriglobus [PMID 14660793] and Methylosphaera hansonii [PMID 10802170]. In addtions, genes encoding the enzymes sqalene epoxidase and lanosterol synthase have been cloned from Methylococcus capsulatus [PMID 17928701].
